Organism: Phyllostachys edulis
Source: MapMan bin assignment (PLAZA 5.0)

Genes assigned to this bin (3):
- PH02Gene08551
- PH02Gene23010
- PH02Gene40938

MapMan bin: RNA biosynthesis > RNA polymerase II-dependent transcription > transcription co-activation > MEDIATOR complex > head module > component MED6
Identifier: 15.3.4.4.1.1
Parent bin: RNA biosynthesis > RNA polymerase II-dependent transcription > transcription co-activation > MEDIATOR complex > head module
